L-phenylalanine degradation in Advenella kashmirensis W13003

Class: Amino-acid degradation. Proteins placed by automatic annotation (unreviewed entries).

Other members. Genes: W822_16255 (V8QSF9)
